A KEGG organism pathway
Organism: Archaeon GW2011_AR10 (Prokaryotes > Archaea > unclassified Archaea)
Derived from the reference map by orthology, which does not show that the pathway is active here.

Reactions
* Pyruvate => (S)-2-Acetolactate. (S)-2-Acetolactate + CO2 <=> 2 Pyruvate (R00226, EC 2.2.1.6). Catalysed by acetolactate synthase I/II/III large subunit: ilvB (QT03_C0001G0662).
* 3-Methyl-2-oxobutanoic acid => L-Valine. L-Valine + 2-Oxoglutarate <=> 3-Methyl-2-oxobutanoic acid + L-Glutamate (R01214, EC 2.6.1.42). Catalysed by branched-chain amino acid aminotransferase: ilvE (QT03_C0001G0400).
* 2-Oxobutanoate => (S)-2-Aceto-2-hydroxybutanoate. Pyruvate + 2-Oxobutanoate <=> (S)-2-Aceto-2-hydroxybutanoate + CO2 (R08648, EC 2.2.1.6). Catalysed by acetolactate synthase I/II/III large subunit: ilvB.
* (S)-3-Methyl-2-oxopentanoic acid => L-Isoleucine. L-Isoleucine + 2-Oxoglutarate <=> (S)-3-Methyl-2-oxopentanoic acid + L-Glutamate (R02199, EC 2.6.1.42). Catalysed by branched-chain amino acid aminotransferase: ilvE.
* L-Leucine <=> 4-Methyl-2-oxopentanoate. L-Leucine + 2-Oxoglutarate <=> 4-Methyl-2-oxopentanoate + L-Glutamate (R01090, EC 2.6.1.42). Catalysed by branched-chain amino acid aminotransferase: ilvE.

This pathway is Valine, leucine and isoleucine biosynthesis - Archaeon GW2011_AR10.
KEGG pathway agw00290
Class: Metabolism > Amino acid metabolism
